tRNA modification in Prochlorococcus marinus sub marinus CCMP1375 SS120

Genome GCF_000007925.1 (Cyanobacteriota); 37 of 67 orthologous groups present.

- DusA, tRNA-dihydrouridine synthase (COG0042; EC 1.3.1.91): PRO_RS00070 (WP_011124169.1, 333 aa)
- MiaA, tRNA A37 N6-isopentenylltransferase MiaA (COG0324; EC 2.5.1.75): PRO_RS08845 (WP_011125946.1, 299 aa)
- MiaB, tRNA A37 methylthiotransferase MiaB (COG0621; EC 2.8.4.3): PRO_RS00605 (WP_052039709.1, 451 aa), PRO_RS06795 (WP_011125530.1, 466 aa)
- MiaE, tRNA isopentenyl-2-thiomethyl-A37 hydroxylase MiaE (COG4445): PRO_RS01975 (WP_011124540.1, 204 aa)
- TsaB, tRNA A37 threonylcarbamoyladenosine modification protein TsaB (COG1214): PRO_RS00815 (WP_011124317.1, 223 aa)
- TsaC, tRNA A37 threonylcarbamoyladenosine synthetase subunit TsaC/SUA5/YrdC (COG0009; EC 2.7.7.87): PRO_RS01820 (WP_011124515.1, 195 aa)
- TsaD, tRNA A37 threonylcarbamoyltransferase TsaD (COG0533; EC 2.3.1.234): PRO_RS02390 (WP_011124623.1, 356 aa)
- TsaE, tRNA A37 threonylcarbamoyladenosine biosynthesis protein TsaE (COG0802): PRO_RS08795 (WP_011125936.1, 168 aa)
- TrmB, tRNA G46 N7-methylase TrmB (COG0220; EC 2.1.1.33): PRO_RS01360 (WP_011124425.1, 213 aa)
- TrmD, tRNA G37 N-methylase TrmD (COG0336; EC 2.1.1.228): PRO_RS06655 (WP_011125505.1, 407 aa)
- MnmA, tRNA U34 2-thiouridine synthase MnmA/TrmU, contains the PP-loop ATPase domain (COG0482; EC 2.8.1.13): PRO_RS06710 (WP_011125516.1, 406 aa)
- MnmC, tRNA U34 5-methylaminomethyl-2-thiouridine-forming methyltransferase MnmC (COG4121; EC 2.1.1.61): PRO_RS05165 (WP_011125201.1, 315 aa)
- MnmE, tRNA U34 5-carboxymethylaminomethyl modifying GTPase MnmE/TrmE (COG0486): PRO_RS01075 (WP_011124369.1, 455 aa)
- MnmG, tRNA U34 5-carboxymethylaminomethyl modifying enzyme MnmG/GidA (COG0445): PRO_RS09045 (WP_011125985.1, 667 aa)
- PcnB, tRNA nucleotidyltransferase/poly(A) polymerase (COG0617; EC 2.7.7.72): PRO_RS00825 (WP_011124319.1, 415 aa), PRO_RS01690 (WP_011124489.1, 416 aa)
- QueA, S-adenosylmethionine:tRNA-ribosyltransferase-isomerase (queuine synthetase) (COG0809; EC 2.4.99.17): PRO_RS02060 (WP_011124557.1, 370 aa)
- QueC, 7-cyano-7-deazaguanine synthase (queuosine biosynthesis) (COG0603; EC 6.3.4.20): PRO_RS09140 (WP_011126004.1, 227 aa)
- QueD, 6-pyruvoyl-tetrahydropterin synthase (COG0720; EC 4.1.2.50): PRO_RS00635 (WP_011124282.1, 302 aa), PRO_RS02965 (WP_011124736.1, 161 aa)
- QueE, 7-carboxy-7-deazaguanine synthase NrdG/QueE (COG0602; EC:4.3.99.3): PRO_RS09135 (WP_011126003.1, 225 aa)
- QueFC, NADPH-dependent 7-cyano-7-deazaguanine reductase QueF, C-terminal domain (COG0780; EC 1.7.1.13): PRO_RS07900 (WP_011125764.1, 135 aa)
- QueG, Epoxyqueuosine reductase QueG (queuosine biosynthesis) (COG1600; EC 1.17.99.6): PRO_RS00035 (WP_011124162.1, 320 aa)
- SelU, tRNA 2-selenouridine synthase SelU, contains rhodanese domain (COG2603; EC 2.5.1.-): PRO_RS03810 (WP_011124924.1, 347 aa)
- SpoU, tRNA G18 (ribose-2'-O)-methylase SpoU (COG0566; EC 2.1.1.34): PRO_RS02160 (WP_011124576.1, 229 aa), PRO_RS03695 (WP_011124900.1, 418 aa), PRO_RS06750 (WP_036891908.1, 272 aa)
- TadA, tRNA(Arg) A34 adenosine deaminase TadA (COG0590; EC 3.5.4.33): PRO_RS05100 (WP_011125188.1, 164 aa)
- RluF, tRNA(Tyr)-35 pseudouridylate synthase RluF (COG1187): PRO_RS05490 (WP_164923288.1, 238 aa)
- Tgt, Queuine/archaeosine tRNA-ribosyltransferase (COG0343; EC 2.4.2.29): PRO_RS01530 (WP_011124458.1, 372 aa)
- TilS, tRNA(Ile)-lysidine synthase TilS/MesJ or tRNA-C32 2-thiocytidine synthase TtcA (COG0037; EC 6.3.4.19;EC 2.8.1.-): PRO_RS08920 (WP_011125960.1, 336 aa)
- Trm4, tRNA-C34 or C48 C5-methylase Trm4/Trm9 (COG0144; EC:2.1.1.229;EC 2.1.1.-): PRO_RS02165 (WP_011124577.1, 438 aa)
- TrmA, tRNA/tmRNA/rRNA uracil-C5-methylase, TrmA/RlmC/RlmD family (COG2265; EC 2.1.1.35;EC 2.1.1.189;EC 2.1.1.190): PRO_RS04750 (WP_080724830.1, 439 aa)
- TrmFO, Folate-dependent tRNA-U54 methylase TrmFO/GidA (COG1206; EC 2.1.1.74): PRO_RS02975 (WP_011124738.1, 468 aa)
- TrmJ, tRNA-C32,U32 (ribose-2'-O)-methylase TrmJ or a related methyltransferase (COG0565; EC 2.1.1.200): PRO_RS05645 (WP_011125296.1, 246 aa)
- CmoM, tRNA-U34 5-carboxymethoxyuridine methylase CmoM (COG2227; EC:2.1.1.-): PRO_RS00305 (WP_011124215.1, 464 aa), PRO_RS00970 (WP_011124348.1, 237 aa), PRO_RS04025 (WP_011124968.1, 230 aa), PRO_RS07030 (WP_036891922.1, 249 aa)
- TapT, tRNA-U47 aminocarboxypropyltransferase TapT (COG1187; EC:2.5.1.25): PRO_RS05490 (WP_164923288.1, 238 aa)
- TrmL, tRNA(Leu) C34 or U34 (ribose-2'-O)-methylase TrmL, contains SPOUT domain (COG0219; EC 2.1.1.207): PRO_RS04800 (WP_011125127.1, 166 aa)
- Trm14, tRNA-G6 N2-methylase Trm14 (COG0116; EC 2.1.1.256): PRO_RS00335 (WP_011124220.1, 382 aa)
- TruA, tRNA-U38,U39,U40 pseudouridine synthase TruA (COG0101; EC 5.4.99.12): PRO_RS08270 (WP_011125836.1, 289 aa)
- TruB, tRNA-U55 pseudouridine synthase TruB (COG0130; EC 5.4.99.25): PRO_RS07035 (WP_011125579.1, 313 aa)
Not found in this genome: TcdA (COG1179), Bud32 (COG3642), Pcc1 (COG2892), Trm11 (COG1041), CCA1 (COG1746), Cgi121 (COG1617), Gcd14 (COG2519), Pus10 (COG1258), SEN2 (COG1676), Tan1 (COG1818), Thg1 (COG4021), TiaS (COG1571), TmcA (COG1444), TmcAL (COG1323), Trl1 (COG5324), Trm5 (COG2520), Trm7 (COG0293), Dcm (COG0270), CmoB (COG0500), TrmK (COG2384), TrmN6 (COG4123), TrmO (COG1720), TrmR (COG4122), TrmY (COG1901), Trm1 (COG1867), Trm10 (COG2419), TruD (COG0585), Tyw1 (COG0731), Tyw3 (COG1590),  (COG2117)
